Organism: Dyadobacter koreensis. Proteins placed by automatic annotation (unreviewed entries).

Sub-pathway: L-tryptophan from chorismate
Step 2 of 5: anthranilate phosphoribosyltransferase (EC 2.4.2.18). Genes: trpD (SAMN04487995_6182, A0A1H7B7J5)
  N-(5-phospho-beta-D-ribosyl)anthranilate + diphosphate = 5-phospho-alpha-D-ribose 1-diphosphate + anthranilate [RHEA:11768]
Step 3 of 5: phosphoribosylanthranilate isomerase (EC 5.3.1.24). Genes: trpF (SAMN04487995_6178, A0A1H7BIX0)
  N-(5-phospho-beta-D-ribosyl)anthranilate = 1-(2-carboxyphenylamino)-1-deoxy-D-ribulose 5-phosphate [RHEA:21540]
Step 4 of 5: indole-3-glycerol-phosphate synthase (EC 4.1.1.48). Genes: SAMN04487995_6179 (A0A1H7BGM3)
  1-(2-carboxyphenylamino)-1-deoxy-D-ribulose 5-phosphate + H(+) = (1S,2R)-1-C-(indol-3-yl)glycerol 3-phosphate + CO2 + H2O [RHEA:23476]
Step 5 of 5: tryptophan synthase (EC 4.2.1.20). Genes: trpB (SAMN04487995_3935, A0A1H6XG34), trpA (SAMN04487995_3936, A0A1H6XKL9), trpA (SAMN04487995_6171, A0A1H7BFE1), trpB (SAMN04487995_6177, A0A1H7BFK4)
  (1S,2R)-1-C-(indol-3-yl)glycerol 3-phosphate + L-serine = D-glyceraldehyde 3-phosphate + L-tryptophan + H2O [RHEA:10532]

Pathway: L-tryptophan biosynthesis (amino-acid biosynthesis) in Dyadobacter koreensis.
